Fatty Acid Degradation in Desulfotomaculum arcticum DSM 17038
Subsystem of EMBL GEMs Desulfotomaculum arcticum DSM 17038, a genome-scale metabolic model of Desulfotomaculum arcticum DSM 17038. It holds 3 reactions and 7 genes.
The model file names no subsystems; reactions are grouped by the subsystem or pathway that their identifiers have in BiGG, VMH, KEGG or MetaCyc, so a group may be only a fragment of its pathway.

reaction | equation | compartment | EC | gene rule | PMID
Acyl-CoA dehydrogenase (butanoyl-CoA) | Crotonoyl-CoA + H+ + NADH => Butanoyl-CoA + NAD+ | cytosol | 1.3.99.2 | WP_092470679.1 or WP_092470686.1 or WP_092471803.1 or WP_092472754.1 | -
Acyl-CoA dehydrogenase (hexanoyl-CoA) | H+ + Trans-Hex-2-enoyl-CoA + NADH => Hexanoyl-CoA (n-C6:0CoA) + NAD+ | cytosol | 1.3.1.44 | WP_092470679.1 or WP_092471803.1 | -
Fatty acid  CoA ligase  tetradecanoate | ATP + CoA + Tetradecanoate (n-C14:0) => AMP + Diphosphate + Tetradecanoyl-CoA (n-C14:0CoA) | cytosol | - | WP_092469693.1 or WP_092470683.1 or WP_092471581.1 | -